folate polyglutamylation

Organism: Zea mays Oh7B
Source: MaizeGDB_E2P2_Oh7B E2P2 pathway table (computationally predicted pathway/genome database)

Identifier: PWY-2161
Pathway class: Folate Biosynthesis
Evidence in the reference record: experimental

Summary (from the reference record of this pathway):
General background: Folates act as carriers of one-carbon units in bacterial, mammalian and plant tissues and have been found central to the biosynthesis of various elemental compounds, including glycine, methionine, formylmethionine, thymidylate, pantothenate and purine nucleotides [PMID 11337394]. Polyglutamylation of folates up to seven glutamates appears to be crucial since the turnover rate of those compounds is markedly increased [PMID 9190084] and meets the high demands for folates as observed in plants [PMID 11960743]. The turnover of polyglutamylated folates is realized in various pathways (see folate polyglutamylation II) ensuring the recycling and interconversion of those at high costs produced metabolites. The broad variety of folates biosynthesized in tetrahydrofolate biosynthesis II or folate transformations II form the substrates for the polyglutamylation (this pathway) and the pathway transforming the various folate species (see folate transformations I). About the pathway: Polyglutamylation probably takes place after the reduction step of dihydrofoalate to tetrahydrofolate inclusive the subsequent conversion of related derivatives. The addition of glutamate residues to folate occurs via γ-carboxy-links that represent a specific bond which cannot be cleaved by peptidases or proteases specific for α-carboxyl-linked peptide bonds and require the catalytic specificity of gamma-glutamyl hydrolase. The serine hydroxymethyltransferase converts 5,10-methylene-THF to tetrahydrofolate and possesses also a second catalytic activity converting 5,10-methenyl-tetrahydrofolate to 5-formyl-tetrahydrofolate in the presence of glycine [PMID 2201683] [PMID 1536856]. In the next reaction(s) folylpolyglutamate synthase catalyzes the stepwise formation of polyglutamates from various folates [PMID 11752472] which range from terahydrofolate polyglutamates over N10formyl-tetrahydrofolates to 5,10-methylene-tetrahydrofolates. The intermediary step of the reversible formation of N10formyl-tetrahydrofolate from tetrahydrofolate is carried out by formate-tetrahydrofolate ligase (syn. 10-formyl-THF synthetase) which has been demonstrated to possess a monofunctional activity in plants in contrast to the trifunctional complex in other eucaryotes [PMID 1644815] [PMID 12668769].

Reactions in order:
1. a tetrahydrofolate + ATP + formate <=> an N10-formyltetrahydrofolate + ADP + phosphate (EC 6.3.4.3; FORMATETHFLIG-RXN)
   enzyme: formate--tetrahydrofolate ligase, encoded by Zm00038ab322170
2. an N10-formyltetrahydrofolate + L-glutamate + ATP => an N10-formyltetrahydrofolate + ADP + phosphate (EC 6.3.2.17; FORMYLTHFGLUSYNTH-RXN)
   no enzyme is linked to this step in the database
3. L-serine + a tetrahydrofolate <=> glycine + a 5,10-methylenetetrahydrofolate + H2O (EC 2.1.2.1; GLYOHMETRANS-RXN)
   enzyme: glycine hydroxymethyltransferase, encoded by Zm00038ab026330, Zm00038ab031400, Zm00038ab058120, Zm00038ab148870, Zm00038ab158630, Zm00038ab164120, Zm00038ab164190, Zm00038ab172950, Zm00038ab325620, Zm00038ab353280, Zm00038ab374800, Zm00038ab398410, Zm00038ab441520
4. a 5,10-methylenetetrahydrofolate + L-glutamate + ATP => a 5,10-methylenetetrahydrofolate + ADP + phosphate (EC 6.3.2.17; RXN0-2921)
   no enzyme is linked to this step in the database
5. a tetrahydrofolate + L-glutamate + ATP => a tetrahydrofolate + ADP + phosphate (EC 6.3.2.17; FOLYLPOLYGLUTAMATESYNTH-RXN)
   enzyme: tetrahydrofolate synthase, encoded by Zm00038ab045710, Zm00038ab115270, Zm00038ab138050, Zm00038ab322640, Zm00038ab420990, Zm00038ab442070

Genes (20): Zm00038ab322170, Zm00038ab026330, Zm00038ab031400, Zm00038ab058120, Zm00038ab148870, Zm00038ab158630, Zm00038ab164120, Zm00038ab164190, Zm00038ab172950, Zm00038ab325620, Zm00038ab353280, Zm00038ab374800, Zm00038ab398410, Zm00038ab441520, Zm00038ab045710, Zm00038ab115270, Zm00038ab138050, Zm00038ab322640, Zm00038ab420990, Zm00038ab442070
